Organism: Cardamine hirsuta
Source: MapMan bin assignment (PLAZA 5.0)

Genes assigned to this bin (3):
- CARHR194410
- CARHR200310
- CARHR210530

MapMan bin: External stimuli response > pathogen > pattern-triggered immunity (PTI) network > fungal elicitor response > protein kinase (PBL27/RLCK185)
Identifier: 26.9.1.2.3
Parent bin: External stimuli response > pathogen > pattern-triggered immunity (PTI) network > fungal elicitor response
